Lipoic acid metabolism - Exiguobacterium antarcticum
KEGG pathway ean00785
Organism: Exiguobacterium antarcticum (Prokaryotes > Bacteria > Bacilli > Exiguobacterium)
Projected from a reference pathway through KEGG orthologs, so not all of it need apply to this organism.
Class: Metabolism > Metabolism of cofactors and vitamins

Pyruvate oxidation, pyruvate => acetyl-CoA (module M00307, complete in this genome):
1. Pyruvate + Thiamin diphosphate => 2-(alpha-Hydroxyethyl)thiamine diphosphate. Pyruvate + Thiamin diphosphate <=> 2-(alpha-Hydroxyethyl)thiamine diphosphate + CO2 (R00014, EC 1.2.4.1). Catalysed by pyruvate dehydrogenase E1 component subunit alpha: pdhA (Eab7_1860); pyruvate dehydrogenase E1 component subunit beta: pdhB (Eab7_1859).
2. 2-(alpha-Hydroxyethyl)thiamine diphosphate + Enzyme N6-(lipoyl)lysine <=> [Dihydrolipoyllysine-residue acetyltransferase] S-acetyldihydrolipoyllysine + Thiamin diphosphate (R03270, EC 1.2.4.1). Catalysed by pyruvate dehydrogenase E1 component subunit alpha: pdhA; pyruvate dehydrogenase E1 component subunit beta: pdhB.
3. [Dihydrolipoyllysine-residue acetyltransferase] S-acetyldihydrolipoyllysine => Acetyl-CoA + Enzyme N6-(dihydrolipoyl)lysine. Acetyl-CoA + Enzyme N6-(dihydrolipoyl)lysine <=> CoA + [Dihydrolipoyllysine-residue acetyltransferase] S-acetyldihydrolipoyllysine (R02569, EC 2.3.1.12). Catalysed by pyruvate dehydrogenase E2 component (dihydrolipoyllysine-residue acetyltransferase): pdhC (Eab7_1858).
* Alternative to steps 1-3: Pyruvate => Acetyl-CoA. Pyruvate + CoA + NAD+ <=> Acetyl-CoA + CO2 + NADH + H+ (R00209, EC 1.2.1.104). Catalysed by pyruvate dehydrogenase E1 component subunit alpha: pdhA; pyruvate dehydrogenase E1 component subunit beta: pdhB; dihydrolipoyl dehydrogenase: Eab7_0888, Eab7_1857, pdhD (Eab7_0358); pyruvate dehydrogenase E2 component (dihydrolipoyllysine-residue acetyltransferase): pdhC.
4. Enzyme N6-(dihydrolipoyl)lysine <=> Enzyme N6-(lipoyl)lysine. Enzyme N6-(dihydrolipoyl)lysine + NAD+ <=> Enzyme N6-(lipoyl)lysine + NADH + H+ (R07618, EC 1.8.1.4). Catalysed by dihydrolipoyl dehydrogenase: Eab7_0888, Eab7_1857, pdhD.

Glycine cleavage system (module M00621, complete in this genome):
1. Glycine + Lipoylprotein <=> [Protein]-S8-aminomethyldihydrolipoyllysine + CO2 (R03425, EC 1.4.4.2). Catalysed by glycine cleavage system P protein (glycine dehydrogenase) subunit 1: gcvPA (Eab7_0859); glycine cleavage system P protein (glycine dehydrogenase) subunit 2: gcvPB (Eab7_0860).
2. [Protein]-S8-aminomethyldihydrolipoyllysine + Tetrahydrofolate <=> Dihydrolipoylprotein + 5,10-Methylenetetrahydrofolate + Ammonia (R04125, EC 2.1.2.10). Catalysed by glycine cleavage system T protein (aminomethyltransferase): gcvT (Eab7_0858).
3. Dihydrolipoylprotein <=> Lipoylprotein. Dihydrolipoylprotein + NAD+ <=> Lipoylprotein + NADH + H+ (R03815, EC 1.8.1.4). Catalysed by dihydrolipoyl dehydrogenase: Eab7_0888, Eab7_1857, pdhD.
4. From the substrate of step 2: Glycine + Tetrahydrofolate => Ammonia + 5,10-Methylenetetrahydrofolate. Glycine + Tetrahydrofolate + NAD+ <=> 5,10-Methylenetetrahydrofolate + Ammonia + CO2 + NADH + H+ (R01221, EC 1.4.1.27). Catalysed by glycine cleavage system P protein (glycine dehydrogenase) subunit 1: gcvPA; glycine cleavage system P protein (glycine dehydrogenase) subunit 2: gcvPB; dihydrolipoyl dehydrogenase: Eab7_0888, Eab7_1857, pdhD; glycine cleavage system T protein (aminomethyltransferase): gcvT; glycine cleavage system H protein: gcvH (Eab7_2193).

Lipoic acid biosynthesis, animals and bacteria, octanoyl-ACP => dihydrolipoyl-H => dihydrolipoyl-E2 (module M00883, complete in this genome):
1. Octanoyl-[acp] => [Glycine cleavage system H]-N6-octanoyl-L-lysine. Octanoyl-[acp] + Glycine cleavage system H <=> [Glycine cleavage system H]-N6-octanoyl-L-lysine + Acyl-carrier protein (R12428, EC 2.3.1.181). Catalysed by lipoyl(octanoyl) transferase: lipM (Eab7_0862).
2. [Glycine cleavage system H]-N6-octanoyl-L-lysine => Dihydrolipoylprotein. [Glycine cleavage system H]-N6-octanoyl-L-lysine + [Fe-S] cluster scaffold protein carrying a [4Fe-4S]2+ cluster + 2 S-Adenosyl-L-methionine + 2 Reduced [2Fe-2S] ferredoxin + 8 H+ <=> Dihydrolipoylprotein + [Fe-S] cluster scaffold protein + 2 Hydrogen sulfide + 4 Fe2+ + 2 L-Methionine + 2 5'-Deoxyadenosine + 2 Oxidized [2Fe-2S] ferredoxin (R12424, EC 2.8.1.8). Catalysed by lipoyl synthase: Eab7_2175.
3. Dihydrolipoylprotein => Enzyme N6-(dihydrolipoyl)lysine. Dihydrolipoylprotein + Lipoyl-carrier protein E2 <=> Glycine cleavage system H + Enzyme N6-(dihydrolipoyl)lysine (R12432, EC 2.3.1.204). Catalysed by lipoyl-[GcvH]:protein N-lipoyltransferase: lipL (Eab7_0224).

Further reactions:
* [Lipoyl-carrier protein E2]-N6-octanoyl-L-lysine => Enzyme N6-(dihydrolipoyl)lysine. [Lipoyl-carrier protein E2]-N6-octanoyl-L-lysine + [Fe-S] cluster scaffold protein carrying a [4Fe-4S]2+ cluster + 2 S-Adenosyl-L-methionine + 2 Reduced [2Fe-2S] ferredoxin + 8 H+ <=> Enzyme N6-(dihydrolipoyl)lysine + [Fe-S] cluster scaffold protein + 2 Hydrogen sulfide + 4 Fe2+ + 2 L-Methionine + 2 5'-Deoxyadenosine + 2 Oxidized [2Fe-2S] ferredoxin (R12423, EC 2.8.1.8). Catalysed by lipoyl synthase: Eab7_2175.
* Links Enzyme N6-(dihydrolipoyl)lysine + 2-Methylpropanoyl-CoA and [Dihydrolipoyllysine-residue (2-methylpropanoyl)transferase] S-(2-methylpropanoyl)dihydrolipoyllysine. 2-Methylpropanoyl-CoA + Enzyme N6-(dihydrolipoyl)lysine <=> CoA + [Dihydrolipoyllysine-residue (2-methylpropanoyl)transferase] S-(2-methylpropanoyl)dihydrolipoyllysine (R02662, EC 2.3.1.168). Catalysed by 2-oxoisovalerate dehydrogenase E2 component (dihydrolipoyl transacylase): Eab7_0891, pdhC (Eab7_0359).
* Links Enzyme N6-(dihydrolipoyl)lysine + (S)-2-Methylbutanoyl-CoA and [Dihydrolipoyllysine-residue (2-methylpropanoyl)transferase] S-(2-methylbutanoyl)dihydrolipoyllysine. (S)-2-Methylbutanoyl-CoA + Enzyme N6-(dihydrolipoyl)lysine <=> CoA + [Dihydrolipoyllysine-residue (2-methylpropanoyl)transferase] S-(2-methylbutanoyl)dihydrolipoyllysine (R03174, EC 2.3.1.168). Catalysed by 2-oxoisovalerate dehydrogenase E2 component (dihydrolipoyl transacylase): Eab7_0891, pdhC.
* Links Enzyme N6-(dihydrolipoyl)lysine + 3-Methylbutanoyl-CoA and [Dihydrolipoyllysine-residue (2-methylpropanoyl)transferase] S-(3-methylbutanoyl)dihydrolipoyllysine. 3-Methylbutanoyl-CoA + Enzyme N6-(dihydrolipoyl)lysine <=> CoA + [Dihydrolipoyllysine-residue (2-methylpropanoyl)transferase] S-(3-methylbutanoyl)dihydrolipoyllysine (R04097, EC 2.3.1.168). Catalysed by 2-oxoisovalerate dehydrogenase E2 component (dihydrolipoyl transacylase): Eab7_0891, pdhC.
* 2-Oxoglutarate + Thiamin diphosphate => 3-Carboxy-1-hydroxypropyl-ThPP. 2-Oxoglutarate + Thiamin diphosphate <=> 3-Carboxy-1-hydroxypropyl-ThPP + CO2 (R00621, EC 1.2.4.2). Catalysed by 2-oxoglutarate dehydrogenase E1 component: odhA (Eab7_1565).
* 3-Carboxy-1-hydroxypropyl-ThPP + Enzyme N6-(lipoyl)lysine <=> [Dihydrolipoyllysine-residue succinyltransferase] S-succinyldihydrolipoyllysine + Thiamin diphosphate (R03316, EC 1.2.4.2). Catalysed by 2-oxoglutarate dehydrogenase E1 component: odhA.
* Links Thiamin diphosphate + 3-Methyl-2-oxobutanoic acid and 2-Methyl-1-hydroxypropyl-ThPP. 3-Methyl-2-oxobutanoic acid + Thiamin diphosphate <=> 2-Methyl-1-hydroxypropyl-ThPP + CO2 (R07599, EC 1.2.4.4). Catalysed by 2-oxoisovalerate dehydrogenase E1 component subunit alpha: Eab7_0889, pdhA (Eab7_0361); 2-oxoisovalerate dehydrogenase E1 component subunit beta: Eab7_0890, pdhB (Eab7_0360).
* Links 2-Methyl-1-hydroxypropyl-ThPP + Enzyme N6-(lipoyl)lysine and Thiamin diphosphate + [Dihydrolipoyllysine-residue (2-methylpropanoyl)transferase] S-(2-methylpropanoyl)dihydrolipoyllysine. 2-Methyl-1-hydroxypropyl-ThPP + Enzyme N6-(lipoyl)lysine <=> [Dihydrolipoyllysine-residue (2-methylpropanoyl)transferase] S-(2-methylpropanoyl)dihydrolipoyllysine + Thiamin diphosphate (R07600, EC 1.2.4.4). Catalysed by 2-oxoisovalerate dehydrogenase E1 component subunit alpha: Eab7_0889, pdhA; 2-oxoisovalerate dehydrogenase E1 component subunit beta: Eab7_0890, pdhB.
* Links Thiamin diphosphate + 4-Methyl-2-oxopentanoate and 3-Methyl-1-hydroxybutyl-ThPP. 4-Methyl-2-oxopentanoate + Thiamin diphosphate <=> 3-Methyl-1-hydroxybutyl-ThPP + CO2 (R07601, EC 1.2.4.4). Catalysed by 2-oxoisovalerate dehydrogenase E1 component subunit alpha: Eab7_0889, pdhA; 2-oxoisovalerate dehydrogenase E1 component subunit beta: Eab7_0890, pdhB.
* Links 3-Methyl-1-hydroxybutyl-ThPP + Enzyme N6-(lipoyl)lysine and Thiamin diphosphate + [Dihydrolipoyllysine-residue (2-methylpropanoyl)transferase] S-(3-methylbutanoyl)dihydrolipoyllysine. 3-Methyl-1-hydroxybutyl-ThPP + Enzyme N6-(lipoyl)lysine <=> [Dihydrolipoyllysine-residue (2-methylpropanoyl)transferase] S-(3-methylbutanoyl)dihydrolipoyllysine + Thiamin diphosphate (R07602, EC 1.2.4.4). Catalysed by 2-oxoisovalerate dehydrogenase E1 component subunit alpha: Eab7_0889, pdhA; 2-oxoisovalerate dehydrogenase E1 component subunit beta: Eab7_0890, pdhB.
* Links Thiamin diphosphate + (S)-3-Methyl-2-oxopentanoic acid and 2-Methyl-1-hydroxybutyl-ThPP. (S)-3-Methyl-2-oxopentanoic acid + Thiamin diphosphate <=> 2-Methyl-1-hydroxybutyl-ThPP + CO2 (R07603, EC 1.2.4.4). Catalysed by 2-oxoisovalerate dehydrogenase E1 component subunit alpha: Eab7_0889, pdhA; 2-oxoisovalerate dehydrogenase E1 component subunit beta: Eab7_0890, pdhB.
* Links 2-Methyl-1-hydroxybutyl-ThPP + Enzyme N6-(lipoyl)lysine and Thiamin diphosphate + [Dihydrolipoyllysine-residue (2-methylpropanoyl)transferase] S-(2-methylbutanoyl)dihydrolipoyllysine. 2-Methyl-1-hydroxybutyl-ThPP + Enzyme N6-(lipoyl)lysine <=> [Dihydrolipoyllysine-residue (2-methylpropanoyl)transferase] S-(2-methylbutanoyl)dihydrolipoyllysine + Thiamin diphosphate (R07604, EC 1.2.4.4). Catalysed by 2-oxoisovalerate dehydrogenase E1 component subunit alpha: Eab7_0889, pdhA; 2-oxoisovalerate dehydrogenase E1 component subunit beta: Eab7_0890, pdhB.
* [Dihydrolipoyllysine-residue succinyltransferase] S-glutaryldihydrolipoyllysine => Enzyme N6-(dihydrolipoyl)lysine + Glutaryl-CoA. Glutaryl-CoA + Enzyme N6-(dihydrolipoyl)lysine <=> CoA + [Dihydrolipoyllysine-residue succinyltransferase] S-glutaryldihydrolipoyllysine (R02571, EC 2.3.1.61). Catalysed by 2-oxoglutarate dehydrogenase E2 component (dihydrolipoamide succinyltransferase): odhB (Eab7_1564).
* [Dihydrolipoyllysine-residue succinyltransferase] S-succinyldihydrolipoyllysine => Succinyl-CoA + Enzyme N6-(dihydrolipoyl)lysine. Succinyl-CoA + Enzyme N6-(dihydrolipoyl)lysine <=> CoA + [Dihydrolipoyllysine-residue succinyltransferase] S-succinyldihydrolipoyllysine (R02570, EC 2.3.1.61). Catalysed by 2-oxoglutarate dehydrogenase E2 component (dihydrolipoamide succinyltransferase): odhB.
* (R)-Lipoate => Lipoyl-AMP. ATP + (R)-Lipoate <=> Diphosphate + Lipoyl-AMP (R07770, EC 6.3.1.20). Catalysed by lipoate---protein ligase: Eab7_0691.
* Octanoic acid => [Lipoyl-carrier protein E2]-N6-octanoyl-L-lysine. ATP + Octanoic acid + Lipoyl-carrier protein E2 <=> [Lipoyl-carrier protein E2]-N6-octanoyl-L-lysine + AMP + Diphosphate (R12429, EC 6.3.1.20). Catalysed by lipoate---protein ligase: Eab7_0691.
* (R)-Lipoate => Lipoylprotein. ATP + (R)-Lipoate + Glycine cleavage system H <=> Lipoylprotein + AMP + Diphosphate (R12433, EC 6.3.1.20). Catalysed by lipoate---protein ligase: Eab7_0691.
* Dihydrolipoate => Dihydrolipoyl-AMP. ATP + Dihydrolipoate <=> Dihydrolipoyl-AMP + Diphosphate (R12434). Catalysed by lipoate---protein ligase: Eab7_0691.
* (R)-Lipoate => Enzyme N6-(lipoyl)lysine. ATP + (R)-Lipoate + Lipoyl-carrier protein E2 <=> Enzyme N6-(lipoyl)lysine + AMP + Diphosphate (R12449, EC 6.3.1.20). Catalysed by lipoate---protein ligase: Eab7_0691.

Modules complete in this genome:
* Glycine cleavage system (M00621)
* Pyruvate oxidation, pyruvate => acetyl-CoA (M00307)
* Lipoic acid biosynthesis, animals and bacteria, octanoyl-ACP => dihydrolipoyl-H => dihydrolipoyl-E2 (M00883)
